# Protein homeostasis > autophagy > nucleation complexes > phosphatidylinositol 3-kinase component VPS34/PI3K

Organism: Calamus simplicifolius
Source: MapMan bin assignment (PLAZA 5.0)

Genes assigned to this bin (1):
- CALSI_Maker00011679

Identifier: 19.3.2.1
Parent bin: Protein homeostasis > autophagy > nucleation complexes
